# Glycerophospholipid metabolism - Corallococcus macrosporus HW-1
KEGG pathway mfu00564
Organism: Corallococcus macrosporus HW-1 (Prokaryotes > Bacteria > Myxococcota > Corallococcus)
Genes are placed on KEGG's reference pathway by orthology. The organism may not use every step.
Class: Metabolism > Lipid metabolism

[Phosphatidylethanolamine (PE) biosynthesis, PA => PS => PE (module M00093, complete in this genome)]
(1) Phosphatidate => CDP-diacylglycerol. CTP + Phosphatidate <=> Diphosphate + CDP-diacylglycerol (R01799, EC 2.7.7.41). Catalysed by phosphatidate cytidylyltransferase: LILAB_20455.
(2) CDP-diacylglycerol => Phosphatidylserine. CDP-diacylglycerol + L-Serine <=> CMP + Phosphatidylserine (R01800, EC 2.7.8.8). Catalysed by CDP-diacylglycerol---serine O-phosphatidyltransferase: LILAB_01550, LILAB_22290.
(3) Phosphatidylserine => Phosphatidylethanolamine. Phosphatidylserine <=> Phosphatidylethanolamine + CO2 (R02055, EC 4.1.1.65). Catalysed by phosphatidylserine decarboxylase: LILAB_26795.

[Further reactions]
- Phosphatidylcholine => Phosphatidate. Phosphatidylcholine + H2O <=> Phosphatidate + Choline (R01310, EC 3.1.4.4). Catalysed by phospholipase D1/2: LILAB_12705.
- 1,2-Diacyl-sn-glycerol => Phosphatidate. ATP + 1,2-Diacyl-sn-glycerol <=> ADP + Phosphatidate (R02240, EC 2.7.1.107). Catalysed by diacylglycerol kinase (ATP): LILAB_21770.
- sn-Glycero-3-phosphocholine => sn-Glycerol 3-phosphate + Choline. sn-Glycero-3-phosphocholine + H2O <=> Choline + sn-Glycerol 3-phosphate (R01030, EC 3.1.4.46). Catalysed by glycerophosphoryl diester phosphodiesterase: LILAB_17200, LILAB_20640.
- sn-Glycerol 3-phosphate <=> Glycerone phosphate. sn-Glycerol 3-phosphate + NAD+ <=> Glycerone phosphate + NADH + H+ (R00842, EC 1.1.1.94). Catalysed by glycerol-3-phosphate dehydrogenase (NAD(P)+): gpsA (LILAB_02030).
- 1-Acyl-sn-glycerol 3-phosphate => Phosphatidate. Phosphatidate + CoA <=> 1-Acyl-sn-glycerol 3-phosphate + Acyl-CoA (R02241, EC 2.3.1.51). Catalysed by 1-acyl-sn-glycerol-3-phosphate acyltransferase: LILAB_07990, LILAB_16215, LILAB_35365, LILAB_24435, LILAB_27945, LILAB_03900.
- sn-Glycerol 3-phosphate <=> Glycerone phosphate. sn-Glycerol 3-phosphate + NADP+ <=> Glycerone phosphate + NADPH + H+ (R00844, EC 1.1.1.94). Catalysed by glycerol-3-phosphate dehydrogenase (NAD(P)+): gpsA.
- sn-Glycerol 3-phosphate <=> Glycerone phosphate. sn-Glycerol 3-phosphate + FAD <=> Glycerone phosphate + FADH2 (R00848, EC 1.1.5.3). Catalysed by glycerol-3-phosphate dehydrogenase: LILAB_09765.
- sn-Glycerol 3-phosphate => 1-Acyl-sn-glycerol 3-phosphate. sn-Glycerol 3-phosphate + Acyl-CoA <=> 1-Acyl-sn-glycerol 3-phosphate + CoA (R00851, EC 2.3.1.15). Catalysed by glycerol-3-phosphate O-acyltransferase: LILAB_24225; glycerol-3-phosphate O-acyltransferase / dihydroxyacetone phosphate acyltransferase: LILAB_36295.
- sn-Glycerol 3-phosphate => 1-Acyl-sn-glycerol 3-phosphate. Acyl phosphate + sn-Glycerol 3-phosphate <=> 1-Acyl-sn-glycerol 3-phosphate + Orthophosphate (R12241, EC 2.3.1.275). Catalysed by acyl phosphate:glycerol-3-phosphate acyltransferase: LILAB_01445.
- Phosphatidylethanolamine => Phosphatidate. Phosphatidylethanolamine + H2O <=> Ethanolamine + Phosphatidate (R02051, EC 3.1.4.4). Catalysed by phospholipase D1/2: LILAB_12705.
- sn-Glycero-3-phosphoethanolamine => Ethanolamine + sn-Glycerol 3-phosphate. sn-Glycero-3-phosphoethanolamine + H2O <=> Ethanolamine + sn-Glycerol 3-phosphate (R01470, EC 3.1.4.46). Catalysed by glycerophosphoryl diester phosphodiesterase: LILAB_17200, LILAB_20640.
- CDP-diacylglycerol => Phosphatidylglycerophosphate. CDP-diacylglycerol + sn-Glycerol 3-phosphate <=> CMP + Phosphatidylglycerophosphate (R01801, EC 2.7.8.5). Catalysed by CDP-diacylglycerol---glycerol-3-phosphate 3-phosphatidyltransferase: LILAB_31070, LILAB_09920.
- Phosphatidylglycerol => Cardiolipin. 2 Phosphatidylglycerol <=> Cardiolipin + Glycerol (R07390, EC 2.7.8.-). Catalysed by cardiolipin synthase A/B: LILAB_06150, LILAB_08200, LILAB_14400, LILAB_01980, LILAB_14860.

[Other genes on the map]
- LILAB_31130: lysophospholipase AgmH [K01048; EC 3.1.1.5]

[Modules complete in this genome]
- Phosphatidylethanolamine (PE) biosynthesis, PA => PS => PE (M00093)
